# Glycosaminoglycan degradation - Python bivittatus (Burmese python)
KEGG pathway pbi00531
Organism: Python bivittatus (Burmese python) (Eukaryotes > Animals > Reptiles > Squamata)
Derived from the reference map by orthology, which does not show that the pathway is active here.
Class: Metabolism > Glycan biosynthesis and metabolism

[Heparan sulfate degradation (module M00078, complete in this genome)]
(1) Heparan sulfate <=> (GlcA)2 (GlcN)1 (GlcNAc)1 (LIdoA)1 (S)4. Heparan sulfate + H2O <=> Heparan sulfate + G13034 (R07811, EC 3.2.1.166, 3.2.1.-). Catalysed by heparanase: HPSE (103050955); heparanase 2: HPSE2 (103059374).
(2) (GlcA)2 (GlcN)1 (GlcNAc)1 (LIdoA)1 (S)4 => (GlcA)2 (GlcN)1 (GlcNAc)1 (LIdoA)1 (S)3. G13034 + H2O <=> G13035 + Sulfate (R07812, EC 3.1.6.13). Catalysed by iduronate 2-sulfatase: IDS (103053966).
(3) (GlcA)2 (GlcN)1 (GlcNAc)1 (LIdoA)1 (S)3 => (GlcA)2 (GlcN)1 (GlcNAc)1 (S)3. G13035 + H2O <=> G13036 + L-Iduronic acid (R07813, EC 3.2.1.76). Catalysed by L-iduronidase: IDUA (103061358).
(4) (GlcA)2 (GlcN)1 (GlcNAc)1 (S)3 => (GlcA)2 (GlcN)1 (GlcNAc)1 (S)2. G13036 + H2O <=> G13037 + Sulfate (R07814, EC 3.10.1.1). Catalysed by N-sulfoglucosamine sulfohydrolase: SGSH (103064462).
(5) (GlcA)2 (GlcN)1 (GlcNAc)1 (S)2 => (GlcA)2 (GlcNAc)2 (S)2. Acetyl-CoA + G13037 <=> CoA + G13038 (R07815, EC 2.3.1.78). Catalysed by heparan-alpha-glucosaminide N-acetyltransferase: HGSNAT (103067626).
(6) (GlcA)2 (GlcNAc)2 (S)2 => (GlcA)2 (GlcNAc)1 (S)2. G13038 + H2O <=> G13039 + N-Acetyl-D-glucosamine (R07816, EC 3.2.1.50). Catalysed by alpha-N-acetylglucosaminidase: NAGLU (103047983).
(7) (GlcA)2 (GlcNAc)1 (S)2 => (GlcA)2 (GlcNAc)1 (S)1. Reaction R07817. No gene is listed for this step.
(8) (GlcA)2 (GlcNAc)1 (S)1 => (GlcA)1 (GlcNAc)1 (S)1. G13040 + H2O <=> G09660 + D-Glucuronate (R07818, EC 3.2.1.31). Catalysed by beta-glucuronidase: GUSB (103064207).
(9) (GlcA)1 (GlcNAc)1 (S)1 => (GlcA)1 (GlcNAc)1. G09660 + H2O <=> G02632 + Sulfate (R07819, EC 3.1.6.14). Catalysed by N-acetylglucosamine-6-sulfatase: GNS (103049496), 103051498.

[Keratan sulfate degradation (module M00079, complete in this genome)]
(1) Keratan sulfate => (Gal)2 (GlcNAc)2 (S)3. Reaction R07805. No gene is listed for this step.
(2) (Gal)2 (GlcNAc)2 (S)3 => (Gal)2 (GlcNAc)2 (S)2. G01945 + H2O <=> G01977 + Sulfate (R07806, EC 3.1.6.4). Catalysed by N-acetylgalactosamine-6-sulfatase: GALNS (103067280).
(3) (Gal)2 (GlcNAc)2 (S)2 => (Gal)1 (GlcNAc)2 (S)2. G01977 + H2O <=> G13073 + D-Galactose (R07807, EC 3.2.1.23). Catalysed by beta-galactosidase: GLB1 (103055747).
(4) (Gal)1 (GlcNAc)2 (S)2 => (Gal)1 (GlcNAc)2 (S)1. G13073 + H2O <=> G13074 + Sulfate (R07808, EC 3.1.6.14). Catalysed by N-acetylglucosamine-6-sulfatase: GNS, 103051498.
(5) (Gal)1 (GlcNAc)2 (S)1 => (Gal)1 (GlcNAc)1 (S)1. G13074 + H2O <=> G01391 + N-Acetyl-D-glucosamine (R07809, EC 3.2.1.52). Catalysed by hexosaminidase: HEXB (103057900), HEXA (103059919).
- Alternative to steps 4-5: (Gal)1 (GlcNAc)2 (S)2 => (Gal)1 (GlcNAc)1 (S)1. G13073 + H2O <=> G01391 + N-Acetyl-D-glucosamine 6-sulfate (R07810, EC 3.2.1.52). Catalysed by hexosaminidase: HEXB, HEXA.

[Dermatan sulfate degradation (module M00076, complete in this genome)]
(1) Dermatan sulfate => (GalNAc)2 (GlcA)1 (LIdoA)1 (S)3. Reaction R07820. No gene is listed for this step.
(2) (GalNAc)2 (GlcA)1 (LIdoA)1 (S)3 => (GalNAc)2 (GlcA)1 (LIdoA)1 (S)2. G13041 + H2O <=> G13042 + Sulfate (R07821, EC 3.1.6.13). Catalysed by iduronate 2-sulfatase: IDS.
(3) (GalNAc)2 (GlcA)1 (LIdoA)1 (S)2 => (GalNAc)2 (GlcA)1 (S)2. G13042 + H2O <=> G12336 + L-Iduronic acid (R07822, EC 3.2.1.76). Catalysed by L-iduronidase: IDUA.
(4) (GalNAc)2 (GlcA)1 (S)2 => (GalNAc)2 (GlcA)1 (S)1. G12336 + H2O <=> G13043 + Sulfate (R07823, EC 3.1.6.12). Catalysed by arylsulfatase B: ARSB (103060554).
(5) (GalNAc)2 (GlcA)1 (S)1 => DWA-2. G13043 + H2O <=> DWA-2 + N-Acetylgalactosamine (R07824, EC 3.2.1.35). Catalysed by hyaluronoglucosaminidase: 103053970, HYAL4 (103055413), HYAL3 (103059875), HYAL1 (103060113), HYAL2 (103060345), 103063202.

[Further reactions]
- (GalNAc)2 (GlcA)1 (S)2 => DWA-2. G12336 + H2O <=> DWA-2 + N-Acetylgalactosamine 4-sulfate (R07825, EC 3.2.1.35). Catalysed by hyaluronoglucosaminidase: 103053970, HYAL4, HYAL3, HYAL1, HYAL2, 103063202.
- Hyaluronic acid => (GlcA)2 (GlcNAc)2. Hyaluronic acid + H2O <=> Hyaluronic acid + G00526 (R10905, EC 3.2.1.35). Catalysed by hyaluronoglucosaminidase: 103053970, HYAL4, HYAL3, HYAL1, HYAL2, 103063202.
- (GlcA)2 (GlcNAc)2 => (GlcA)1 (GlcNAc)2. G00526 + H2O <=> G00711 + D-Glucuronate (R10830, EC 3.2.1.31). Catalysed by beta-glucuronidase: GUSB.

[Modules complete in this genome]
- Dermatan sulfate degradation (M00076)
- Chondroitin sulfate degradation (M00077)
- Heparan sulfate degradation (M00078)
- Keratan sulfate degradation (M00079)
